(3S)-linalool biosynthesis

Organism: Oryza meridionalis
Source: OmeridionalisCyc enzyme list, placed on PMN pathways by enzyme name (computationally predicted pathway/genome database)

Identifier: PWY-7141
Synonyms: (S)-linalool biosynthesis; S-(+)-linalool biosynthesis
Pathway class: Aroma Compound Biosynthesis; Linalool Biosynthesis
Linked pathways: prenyl diphosphate -> mevalonate pathway I
Expected taxonomic range: Eukaryota
Expected taxonomic range: Eukaryota
References: PMID 15031409, 17440821, 15668008, 21488169, 11848932, 7864636, 20675444

Summary (from the reference record of this pathway):
General Background Linalool (3,7-dimethyl-1,6-octadien-3-ol), also spelt linaloöl) is an acyclic monoterpene alcohol with a pleasant fragrance associated with a diverse array of plants [PMID 7522061]. It is found in lavender, bergamot, jasmine, basil, rosemary, sage, star-anise, cinnamon, clove, nutmeg, coriander, cardamom, ginger, black pepper and mandarin, and is one of the three terpene compounds principally responsible for Muscat aroma. Linalool is a primary compound in floral scent research. Both enantiomeric forms, (3R)-linalool and (3S)-linalool, occur in nature. Linalool is involved as an attractant in plant interactions with pollinators, herbivores and parasitoids. It has also been shown to be induced by artificial wounding and by jasmonic acid [PMID 17440821]. The de novo synthesis of linalool has been demonstrated in floral tissues [PMID 17440821], barks and roots. Junipers, dicots and monocots emit linalool along with other monoterpenoids. Even though fungi typically do not produce monoterpenes, the de novo synthesis of linalool was demonstrate in some fungi, including the wine yeast strain, Saccharomyces cerevisiae M522, in the absence of grape derived precursors [PMID 15668008]. Recently, it has been demonstrated that linalool is a potent precursor for an advanced biofuel. It can be chemically converted to 1-methyl-cyclopent-2-enol and isobutylene. Dehydration of the alcohol gives rise to methylcyclopentadiene dimers which can be converted into a high density fuel [PMID 21488169]. About this Pathway This pathway naturally occurs in the plant Clarkia breweri, which produces a variety of terpenoids, with (3S)-linalool being a predominant one. GPP synthase (GPPS) catalyzes the synthesis of the C10 monoterpene geranyl diphosphate (GPP) from the C5 compounds isopentenyl diphosphate and dimethylallyl diphosphate [PMID 11848932]. A cDNA encoding the small subunit of the enzyme was isolated from Clarkia breweri and shown to have 45% amino acid sequence identity to the Mentha x piperita GPPS small subunit (GPPS.SSU) [PMID 15031409]. When the Clarkia breweri small subunit was coexpressed with the large subunit of GPPS from Mentha x piperita, it demonstrated geranyl diphosphate synthase activity in vitro [PMID 15031409]. The gene encoding the large subunit of the enzyme has not yet been isolated from Clarkia breweri. (3S)-linalool is produced in a single step from geranylpyrophosphate (GPP) by the monomeric enzyme EC 4.2.3.25, S-linalool synthase (LIS) [PMID 7864636]. LIS activity is detected only in floral tissues of the plant. The pathway was engineered in Saccharomyces cerevisiae to promote the production of (3S)-linalool for commercial purposes. The HMG genes were mutated in Saccharomyces cerevisiae to increase flux through the mevalonate pathway, giving rise to a higher yield of the precursor geranyl diphosphate. The Clarkia breweri Lis gene was simultaneously introduced to produce (S)-linalool synthase which led to enhanced synthesis of (3S)-linalool in yeast [PMID 20675444].

Reaction steps:
1. prenyl diphosphate + 3-methylbut-3-en-1-yl diphosphate => geranyl diphosphate + diphosphate (EC 2.5.1.1; GPPSYN-RXN)
   enzyme: geranyl diphosphate synthase, encoded by OMERI07G16670
2. geranyl diphosphate + H2O => (3S)-linalool + diphosphate (EC 4.2.3.25; 4.2.3.25-RXN)
   enzyme: (3S)-linalool synthase, encoded by OMERI02G00980

Genes (2): OMERI07G16670, OMERI02G00980
